Corynebacterium-Pseudopelargi (paromita98/RECONSTRUCTION-OF-GENOME-SCALE-METABOLIC-MODEL): L-threonine degradation I
Organism: Corynebacterium pseudopelargi
4 reactions and 3 genes.

1. L-serine ammonia-lyase, EC 4.3.1.19, 4.2.1.16
   L-Serine => Pyruvate + NH3  (cytosol)
   KEGG R00220, R00223; MetaNetX MNXR104339

2. propanoyl-CoA:phosphate propanoyltransferase, EC 2.3.1.222
   Phosphate + Propionyl-CoA <=> CoA + Propionyl phosphate  (cytosol)
   Genes: NZ_CP033898_1_289870_290853
   KEGG R00921; MetaNetX MNXR102416

3. L-threonine ammonia-lyase (2-oxobutanoate-forming), EC 4.3.1.19, 4.2.1.16
   L-Threonine => NH3 + 2-Oxobutyrate  (cytosol)
   Genes: NZ_CP033898_1_841936_843168
   KEGG R00996; MetaNetX MNXR104714

4. ATP:branched-chain-fatty-acid 1-phosphotransferase, EC 2.7.2.7, 2.7.2.1, 2.7.2.15, 2.7.2.14
   H+ + ATP + Isobutyrate <=> ADP + 2-Methylpropionyl phosphate  (cytosol)
   Genes: NZ_CP033898_1_290857_292047
   KEGG R04002; MetaNetX MNXR108581